Entner-Doudoroff pathway in Amphiplicatus metriothermophilus

Class: Carbohydrate metabolism. Proteins placed by automatic annotation (unreviewed entries).

Member: phosphogluconate dehydratase (EC 4.2.1.12). Genes: edd (SAMN06297382_1055, A0A239PNZ5)
  6-phospho-D-gluconate = 2-dehydro-3-deoxy-6-phospho-D-gluconate + H2O [RHEA:17277]
